# Pentose and glucuronate interconversions - Lactococcus taiwanensis
KEGG pathway lti00040
Organism: Lactococcus taiwanensis (Prokaryotes > Bacteria > Bacilli > Lactococcus)
Projected from a reference pathway through KEGG orthologs, so not all of it need apply to this organism.
Class: Metabolism > Carbohydrate metabolism

Reactions:
  UDP-glucose <=> UDP-glucuronate. UDP-glucose + H2O + 2 NAD+ <=> UDP-glucuronate + 2 NADH + 2 H+ (R00286, EC 1.1.1.22). Catalysed by UDPglucose 6-dehydrogenase: JW886_02015.
  D-Xylulose <=> D-Xylulose 5-phosphate. ATP + D-Xylulose <=> ADP + D-Xylulose 5-phosphate (R01639, EC 2.7.1.17). Catalysed by xylulokinase: xylB (JW886_06840).
  D-Glucose 1-phosphate => UDP-glucose. UTP + D-Glucose 1-phosphate <=> Diphosphate + UDP-glucose (R00289, EC 2.7.7.9). Catalysed by UTP--glucose-1-phosphate uridylyltransferase: galU (JW886_06330).
  D-Xylose <=> D-Xylulose (R01432, EC 5.3.1.5). Catalysed by xylose isomerase: xylA (JW886_06845).
  D-Ribulose 5-phosphate <=> D-Xylulose 5-phosphate (R01529, EC 5.1.3.1). Catalysed by ribulose-phosphate 3-epimerase: JW886_09130.
  L-Arabinose <=> L-Ribulose (R01761, EC 5.3.1.4). Catalysed by L-arabinose isomerase: araA (JW886_06760).
  L-Ribulose 5-phosphate <=> D-Xylulose 5-phosphate (R05850, EC 5.1.3.4). Catalysed by L-ribulose-5-phosphate 4-epimerase: JW886_06765.
